Fatty acid elongation - Purpureocillium takamizusanense
KEGG pathway ptkz00062
Organism: Purpureocillium takamizusanense (Eukaryotes > Fungi > Ascomycetes > Sordariomycetes)
The steps and any description are KEGG's general ones. This genome's genes are matched to them by orthology.
Class: Metabolism > Lipid metabolism

[Reactions]
- (3S)-3-Hydroxyacyl-CoA <=> trans-2,3-Dehydroacyl-CoA. (3S)-3-Hydroxyacyl-CoA <=> trans-2,3-Dehydroacyl-CoA + H2O (R02685, EC 4.2.1.17). Catalysed by enoyl-CoA hydratase: JDV02_000878, JDV02_003185.
- trans-2,3-Dehydroacyl-CoA => Acyl-CoA. Acyl-CoA + NADP+ <=> trans-2,3-Dehydroacyl-CoA + NADPH + H+ (R07162, EC 1.3.1.38). Catalysed by mitochondrial enoyl-[acyl-carrier protein] reductase / trans-2-enoyl-CoA reductase: ETR1 (JDV02_009895).
- (S)-Hydroxyhexanoyl-CoA <=> trans-Hex-2-enoyl-CoA. (S)-Hydroxyhexanoyl-CoA <=> trans-Hex-2-enoyl-CoA + H2O (R04749, EC 4.2.1.17). Catalysed by enoyl-CoA hydratase: JDV02_000878, JDV02_003185.
- trans-Hex-2-enoyl-CoA => Hexanoyl-CoA. trans-Hex-2-enoyl-CoA + NADPH + H+ <=> Hexanoyl-CoA + NADP+ (R06985, EC 1.3.1.38). Catalysed by mitochondrial enoyl-[acyl-carrier protein] reductase / trans-2-enoyl-CoA reductase: ETR1.
- (S)-3-Hydroxyoctanoyl-CoA <=> trans-Oct-2-enoyl-CoA. (S)-3-Hydroxyoctanoyl-CoA <=> trans-Oct-2-enoyl-CoA + H2O (R04746, EC 4.2.1.17). Catalysed by enoyl-CoA hydratase: JDV02_000878, JDV02_003185.
- trans-Oct-2-enoyl-CoA => Octanoyl-CoA. Octanoyl-CoA + NADP+ <=> trans-Oct-2-enoyl-CoA + NADPH + H+ (R03776, EC 1.3.1.38). Catalysed by mitochondrial enoyl-[acyl-carrier protein] reductase / trans-2-enoyl-CoA reductase: ETR1.
- (S)-Hydroxydecanoyl-CoA <=> trans-Dec-2-enoyl-CoA. (S)-Hydroxydecanoyl-CoA <=> trans-Dec-2-enoyl-CoA + H2O (R04744, EC 4.2.1.17). Catalysed by enoyl-CoA hydratase: JDV02_000878, JDV02_003185.
- trans-Dec-2-enoyl-CoA => Decanoyl-CoA. Decanoyl-CoA + NADP+ <=> trans-Dec-2-enoyl-CoA + NADPH + H+ (R04753, EC 1.3.1.38). Catalysed by mitochondrial enoyl-[acyl-carrier protein] reductase / trans-2-enoyl-CoA reductase: ETR1.
- (S)-3-Hydroxydodecanoyl-CoA <=> 2-trans-Dodecenoyl-CoA. (S)-3-Hydroxydodecanoyl-CoA <=> 2-trans-Dodecenoyl-CoA + H2O (R04170, EC 4.2.1.17). Catalysed by enoyl-CoA hydratase: JDV02_000878, JDV02_003185.
- 2-trans-Dodecenoyl-CoA => Lauroyl-CoA. Lauroyl-CoA + NADP+ <=> 2-trans-Dodecenoyl-CoA + NADPH + H+ (R03856, EC 1.3.1.38). Catalysed by mitochondrial enoyl-[acyl-carrier protein] reductase / trans-2-enoyl-CoA reductase: ETR1.
- (S)-3-Hydroxytetradecanoyl-CoA <=> trans-Tetradec-2-enoyl-CoA. (S)-3-Hydroxytetradecanoyl-CoA <=> trans-Tetradec-2-enoyl-CoA + H2O (R04740, EC 4.2.1.17). Catalysed by enoyl-CoA hydratase: JDV02_000878, JDV02_003185.
- trans-Tetradec-2-enoyl-CoA => Tetradecanoyl-CoA. Tetradecanoyl-CoA + NADP+ <=> trans-Tetradec-2-enoyl-CoA + NADPH + H+ (R03989, EC 1.3.1.38). Catalysed by mitochondrial enoyl-[acyl-carrier protein] reductase / trans-2-enoyl-CoA reductase: ETR1.
- (S)-3-Hydroxyhexadecanoyl-CoA <=> trans-Hexadec-2-enoyl-CoA. (S)-3-Hydroxyhexadecanoyl-CoA <=> trans-Hexadec-2-enoyl-CoA + H2O (R04738, EC 4.2.1.17). Catalysed by enoyl-CoA hydratase: JDV02_000878, JDV02_003185.
- trans-Hexadec-2-enoyl-CoA => Palmitoyl-CoA. Palmitoyl-CoA + NADP+ <=> trans-Hexadec-2-enoyl-CoA + NADPH + H+ (R01278, EC 1.3.1.38). Catalysed by mitochondrial enoyl-[acyl-carrier protein] reductase / trans-2-enoyl-CoA reductase: ETR1.
- Palmitoyl-CoA => Hexadecanoic acid. Palmitoyl-CoA + H2O <=> CoA + Hexadecanoic acid (R01274, EC 3.1.2.22). Catalysed by palmitoyl-protein thioesterase: JDV02_003240.
- Malonyl-CoA + Very-long-chain acyl-CoA => Very-long-chain 3-oxoacyl-CoA. Very-long-chain acyl-CoA + Malonyl-CoA <=> Very-long-chain 3-oxoacyl-CoA + CO2 + CoA (R10825, EC 2.3.1.199). Catalysed by fatty acid elongase 3: ELO2 (JDV02_005140).
- Very-long-chain 3-oxoacyl-CoA => Very-long-chain (3R)-3-hydroxyacyl-CoA. Very-long-chain (3R)-3-hydroxyacyl-CoA + NADP+ <=> Very-long-chain 3-oxoacyl-CoA + NADPH + H+ (R10826, EC 1.1.1.330). Catalysed by 17beta-estradiol 17-dehydrogenase / very-long-chain 3-oxoacyl-CoA reductase: JDV02_003173.
- Very-long-chain (3R)-3-hydroxyacyl-CoA => Very-long-chain trans-2,3-dehydroacyl-CoA. Very-long-chain (3R)-3-hydroxyacyl-CoA <=> Very-long-chain trans-2,3-dehydroacyl-CoA + H2O (R10827, EC 4.2.1.134). Catalysed by very-long-chain (3R)-3-hydroxyacyl-CoA dehydratase: JDV02_000868.
- Very-long-chain trans-2,3-dehydroacyl-CoA => Long-chain acyl-CoA. Very-long-chain acyl-CoA + NADP+ <=> Very-long-chain trans-2,3-dehydroacyl-CoA + NADPH + H+ (R10828, EC 1.3.1.93). Catalysed by very-long-chain enoyl-CoA reductase: TSC13 (JDV02_006346).

[Modules complete in this genome]
- Fatty acid elongation in endoplasmic reticulum (M00415)
